# Solute transport > carrier-mediated transport > VIT family > iron cation transporter (VTL)

Organism: Setaria italica
Source: MapMan bin assignment (PLAZA 5.0)

Genes assigned to this bin (4):
Seita.3G006100, Seita.7G182800, Seita.3G311300, Seita.1G252400

Identifier: 24.2.12.3
Parent bin: Solute transport > carrier-mediated transport > VIT family
